One subsystem of EMBL GEMs Mycobacterium goodii X7B, a genome-scale metabolic model of Mycobacterium goodii X7B: 12 reactions and 20 genes.
The model file names no subsystems; reactions are grouped by the subsystem or pathway that their identifiers have in BiGG, VMH, KEGG or MetaCyc, so a group may be only a fragment of its pathway.

1. Sedoheptulose 1,7-bisphosphate D-glyceraldehyde-3-phosphate-lyase, EC 4.1.2.13
   Sedoheptulose 1,7-bisphosphate <-> Dihydroxyacetone phosphate + D-Erythrose 4-phosphate  (cytosol)
   Genes: WP_049746615.1

2. Transaldolase, EC 2.2.1.2
   Glyceraldehyde 3-phosphate + Sedoheptulose 7-phosphate <-> D-Erythrose 4-phosphate + D-Fructose 6-phosphate  (cytosol)
   Genes: WP_049746949.1

3. Transketolase, EC 2.2.1.1
   D-Erythrose 4-phosphate + D-Xylulose 5-phosphate <-> D-Fructose 6-phosphate + Glyceraldehyde 3-phosphate  (cytosol)
   Genes: WP_049746948.1 or (WP_049745608.1 and WP_049745609.1)

4. Transketolase, EC 2.2.1.1
   Alpha-D-Ribose 5-phosphate + D-Xylulose 5-phosphate <-> Glyceraldehyde 3-phosphate + Sedoheptulose 7-phosphate  (cytosol)
   Genes: WP_049746948.1 or (WP_049745608.1 and WP_049745609.1)

5. Beta-D-Glucose-6-phosphate NADP+ 1-oxoreductase, EC 1.1.1.49
   Nicotinamide adenine dinucleotide phosphate + Beta D glucose 6 phosphate -> 6-phospho-D-glucono-1,5-lactone + H+ + Nicotinamide adenine dinucleotide phosphate - reduced  (cytosol)
   Genes: WP_049744316.1

6. Glucose 6-phosphate dehydrogenase, EC 1.1.1.49
   D-Glucose 6-phosphate + Nicotinamide adenine dinucleotide phosphate <-> 6-phospho-D-glucono-1,5-lactone + H+ + Nicotinamide adenine dinucleotide phosphate - reduced  (cytosol)
   Genes: WP_049744316.1 or WP_049746950.1 or WP_049748817.1

7. 6-phosphogluconolactonase, EC 3.1.1.31
   6-phospho-D-glucono-1,5-lactone + H2O -> 6-Phospho-D-gluconate + H+  (cytosol)
   Genes: WP_049746952.1

8. 6-phosphogluconate dehydratase, EC 4.2.1.12
   6-Phospho-D-gluconate -> 2-Dehydro-3-deoxy-D-gluconate 6-phosphate + H2O  (cytosol)
   Genes: WP_049744315.1 or WP_049748019.1

9. 2-dehydro-3-deoxy-phosphogluconate aldolase, EC 4.1.2.55
   2-Dehydro-3-deoxy-D-gluconate 6-phosphate -> Glyceraldehyde 3-phosphate + Pyruvate  (cytosol)
   Genes: WP_049744314.1 or WP_049746402.1

10. Phosphogluconate dehydrogenase, EC 1.1.1.44
   6-Phospho-D-gluconate + Nicotinamide adenine dinucleotide phosphate -> CO2 + Nicotinamide adenine dinucleotide phosphate - reduced + D-Ribulose 5-phosphate  (cytosol)
   Genes: WP_049744045.1 or WP_049745755.1 or WP_049746522.1

11. Ribulose 5-phosphate 3-epimerase, EC 5.1.3.1
   D-Ribulose 5-phosphate <-> D-Xylulose 5-phosphate  (cytosol)
   Genes: WP_049746974.1

12. Ribose-5-phosphate isomerase, EC 5.3.1.6
   Alpha-D-Ribose 5-phosphate <-> D-Ribulose 5-phosphate  (cytosol)
   Genes: WP_049745759.1 or WP_049746817.1 or WP_049749063.1

Genes: WP_049744314.1, WP_049746402.1, WP_049744315.1, WP_049748019.1, WP_049746615.1, WP_049744316.1, WP_049746950.1, WP_049748817.1, WP_049744045.1, WP_049745755.1, WP_049746522.1, WP_049746952.1, WP_049746974.1, WP_049745759.1, WP_049746817.1, WP_049749063.1, WP_049746949.1, WP_049746948.1, WP_049745608.1, WP_049745609.1

Subsystem: Pentose phosphate pathway